XMP biosynthesis via salvage pathway in Halodesulfovibrio spirochaetisodalis

Class: Purine metabolism. Proteins placed by automatic annotation (unreviewed entries).

Other members. Genes: SP90_07805 (A0A1B7XDF6)
